Organism: Hydrogenobacter hydrogenophilus. Proteins placed by automatic annotation (unreviewed entries).

Sub-pathway: CMP-3-deoxy-D-manno-octulosonate from 3-deoxy-D-manno-octulosonate and CTP
Step 1 of 1: 3-deoxy-manno-octulosonate cytidylyltransferase (EC 2.7.7.38). Genes: kdsB (SAMN06265353_1301, A0A285P074)
  3-deoxy-alpha-D-manno-oct-2-ulosonate + CTP = CMP-3-deoxy-beta-D-manno-octulosonate + diphosphate [RHEA:23448]

Pathway: CMP-3-deoxy-D-manno-octulosonate biosynthesis (nucleotide-sugar biosynthesis) in Hydrogenobacter hydrogenophilus.
